Methane metabolism in Carnobacterium antarcticum
Subsystem of KBase model GCF_001483965.1, a genome-scale metabolic model of Carnobacterium antarcticum. It holds 3 reactions and 5 genes.
The model file names no subsystems; reactions are grouped by the subsystem or pathway that their identifiers have in BiGG, VMH, KEGG or MetaCyc, so a group may be only a fragment of its pathway.

1. ATP:D-fructose-6-phosphate 1-phosphotransferase, EC 2.7.1.11
   ATP + D-fructose-6-phosphate <-> ADP + H+ + D-fructose-1,6-bisphosphate  (cytosol)
   Genes: NY10_RS10270 and NY10_RS01685
   KEGG R00756

2. D-Fructose-1,6-bisphosphate 1-phosphohydrolase, EC 3.1.3.11
   H2O + D-fructose-1,6-bisphosphate -> Phosphate + D-fructose-6-phosphate  (cytosol)
   Genes: NY10_RS10750
   KEGG R00762

3. D-fructose-1,6-bisphosphate D-glyceraldehyde-3-phosphate-lyase (glycerone-phosphate-forming), EC 4.1.2.13
   D-fructose-1,6-bisphosphate <-> Glycerone-phosphate + Glyceraldehyde3-phosphate  (cytosol)
   Genes: NY10_RS09790 or NY10_RS11075
   KEGG R01068